Organism: Homo sapiens

Components:
PLXNB1 (Plexin-B1, UniProt O43157)
HYAL3 (Hyaluronidase-3, UniProt O43820)
FHIT (Bis(5'-adenosyl)-triphosphatase, UniProt P49789)
ISG20 (Interferon-stimulated gene 20 kDa protein, UniProt Q96AZ6)

hu.MAP: huMAP3_12172.1
Evidence: machine learning method evidence used in automatic assertion (ECO:0008004)

Complex: Predicted complex FHIT-HYAL3-ISG20-PLXNB1
Complex Portal accession: CPX-10911